DNA replication in Paenimyroides baculatum

Class: Genetic information processing. Proteins placed by automatic annotation (unreviewed entries).

Other members. Genes: F0460_03225 (A0A5M6CUN5)
